Pathway: Two-component system - Leuconostoc mesenteroides subsp. mesenteroides ATCC 8293
KEGG pathway lme02020
Organism: Leuconostoc mesenteroides subsp. mesenteroides ATCC 8293 (Prokaryotes > Bacteria > Bacilli > Leuconostoc)
The steps and any description are KEGG's general ones. This genome's genes are matched to them by orthology.
Class: Environmental Information Processing > Signal transduction

Two-component signal transduction systems enable bacteria to sense, respond, and adapt to changes in their environment or in their intracellular state. Each two-component system consists of a sensor protein-histidine kinase (HK) and a response regulator (RR). In the prototypical two-component pathway, the sensor HK phosphorylates its own conserved His residue in response to a signal(s) in the environment. Subsequently, the phosphoryl group of HK is transferred onto a specific Asp residue on the RR. The activated RR can then effect changes in cellular physiology, often by regulating gene expression. Two-component pathways thus often enable cells to sense and respond to stimuli by inducing changes in transcription.

Interactions and regulation (reference wiring, genes placed by orthology)
* Key: -> activation, -| inhibition, => induced expression, =| repressed expression, --- binding, -+- dissociation, ..> indirect effect, -/- lost interaction, ... state change.
* Orthophosphate is linked to LEUM_0588 [phoR] (relation type not given)
* LEUM_0588 [phoR] -> LEUM_0585 [phoB1] (phosphorylation)
* LEUM_1949 [vicK] -> LEUM_1950 [vicR] (phosphorylation)
* LEUM_1950 [vicR] => LEUM_1752 [gtfB_C_D]
* LEUM_1142 [ydfH] -> LEUM_1141 [ydfI] (phosphorylation)
* Bacitracin is linked to the complex of LEUM_0837 [braE] + LEUM_0836 [braD] (relation type not given)
* LEUM_1809 [ciaH] -| LEUM_1810 [ciaR]
* LEUM_1810 [ciaR] => LEUM_1810 [ciaR]; LEUM_1809 [ciaH]
* LEUM_1731 [arlS] -> LEUM_1732 [arlR] (phosphorylation)
* LEUM_0094 [agrC]/LEUM_0009 [agrC] -> LEUM_0093 [agrA]/LEUM_0008 [agrA] (phosphorylation)
* LEUM_0837 [braE] -> LEUM_0835 [braS]
* LEUM_0835 [braS] -> LEUM_0834 [braR] (phosphorylation)
* LEUM_0834 [braR] => LEUM_0836 [braD]; LEUM_0837 [braE]

Genes
* LEUM_0588: Signal transduction histidine kinase [K07636; EC 2.7.13.3]
* LEUM_0585: DNA-binding response regulator, OmpR family (Rec-wHTH domains) [K07658]
* LEUM_0586: phosphate ABC transporter substrate-binding protein, PhoT family [K02040]
* LEUM_0589: phosphate ABC transporter substrate-binding protein, PhoT family [K02040]
* LEUM_1946: Trypsin-like serine protease with PDZ domain [K04771; EC 3.4.21.107]
* LEUM_1808: Trypsin-like serine protease with PDZ domain [K04771; EC 3.4.21.107]
* LEUM_1949: PAS/PAC sensor signal transduction histidine kinase [K07652; EC 2.7.13.3]
* LEUM_1950: DNA-binding response regulator, OmpR family (Rec-wHTH domains) [K07668]
* LEUM_1752: Membrane associated glycosyl hydrolase with glucan-binding domain [K00689; EC 2.4.1.5]
* LEUM_0001: DNA replication ATPase initiation [K02313]
* LEUM_0837: ABC-type antimicrobial peptide transport system, permease component [K19084]
* LEUM_0836: ABC-type antimicrobial peptide transport system, ATPase component [K19083]
* LEUM_0835: Signal transduction histidine kinase [K19081; EC 2.7.13.3]
* LEUM_0834: DNA-binding response regulator, OmpR family (Rec-wHTH domains) [K19082]
* LEUM_1817: D-alanine-activating enzyme [K03367; EC 6.1.1.13]
* LEUM_1816: D-alanyl transfer protein [K03739]
* LEUM_1815: D-alanyl carrier protein [K14188; EC 6.1.1.13]
* LEUM_1814: D-alanyl transfer protein [K03740]
* LEUM_0379: Lysyl-tRNA synthetase (class II) [K14205; EC 2.3.2.3]
* LEUM_1809: Signal transduction histidine kinase [K14982; EC 2.7.13.3]
* LEUM_1810: DNA-binding response regulator, OmpR family (Rec-wHTH domains) [K14983]
* LEUM_0292: D-Ala-D-Ala carboxypeptidase, Metallo peptidase, MEROPS family M15B [K07260; EC 3.4.17.14]
* LEUM_1731: Signal transduction histidine kinase [K18940; EC 2.7.13.3]
* LEUM_1732: DNA-binding response regulator, OmpR family (Rec-wHTH domains) [K18941]
* LEUM_1006: Na+/malate symporter [K11616]
* LEUM_0094: Predicted signal transduction protein with a C-terminal ATPase domain [K07706; EC 2.7.13.3]
* LEUM_0009: Predicted signal transduction protein with a C-terminal ATPase domain [K07706; EC 2.7.13.3]
* LEUM_0093: Response regulator of the LytR/AlgR family [K07707]
* LEUM_0008: Response regulator of the LytR/AlgR family [K07707]
* LEUM_1142: Signal transduction histidine kinase [K11623; EC 2.7.13.3]
* LEUM_1141: DNA-binding response regulator (Rec-wHTH domains) [K11624]
* LEUM_0717: L-glutamine synthetase [K01915; EC 6.3.1.2]
* LEUM_0560: cytochrome bd quinol oxidase subunit 1 apoprotein [K00425; EC 7.1.1.7]
* LEUM_0561: cytochrome bd quinol oxidase subunit 2 apoprotein [K00426; EC 7.1.1.7]
